Galactose metabolism in Actinomyces johnsonii F0542

Class: Carbohydrate metabolism. Proteins placed by automatic annotation (unreviewed entries).

Member: UDP-glucose 4-epimerase (EC 5.1.3.2). Genes: HMPREF1979_02731 (U1Q2T1)
  UDP-alpha-D-glucose = UDP-alpha-D-galactose [RHEA:22168]
